L-serine biosynthesis in Streptomyces mexicanus

Class: Amino-acid biosynthesis. Proteins placed by automatic annotation (unreviewed entries).

Sub-pathway: L-serine from 3-phospho-D-glycerate
Step 1 of 3: phosphoglycerate dehydrogenase (EC 1.1.1.95); 2-oxoglutarate reductase (EC 1.1.1.399). Genes: H1R13_21930 (A0A7X1I4I3)
  (2R)-3-phosphoglycerate + NAD(+) = 3-phosphooxypyruvate + NADH + H(+) [RHEA:12641]
  (R)-2-hydroxyglutarate + NAD(+) = 2-oxoglutarate + NADH + H(+) [RHEA:49612]
Step 2 of 3: phosphoserine transaminase (EC 2.6.1.52). Genes: serC (H1R13_32820, A0A7X1LTR5)
  O-phospho-L-serine + 2-oxoglutarate = 3-phosphooxypyruvate + L-glutamate [RHEA:14329]
  4-(phosphooxy)-L-threonine + 2-oxoglutarate = (R)-3-hydroxy-2-oxo-4-phosphooxybutanoate + L-glutamate [RHEA:16573]
Step 3 of 3: phosphoserine phosphatase (EC 3.1.3.3). Genes: serB (H1R13_16620, A0A7X1LRC6)
  O-phospho-D-serine + H2O = D-serine + phosphate [RHEA:24873]
  O-phospho-L-serine + H2O = L-serine + phosphate [RHEA:21208]
